A KEGG organism pathway
Organism: Puccinia triticina (wheat leaf rust) (Eukaryotes > Fungi > Basidiomycetes > Pucciniomycetes)
Derived from the reference map by orthology, which does not show that the pathway is active here.

Interactions and regulation (reference wiring, genes placed by orthology):
  3',5'-Cyclic AMP activates PtA15_16A392 [PKA]/PtA15_4A202 [PKA].
  PtA15_3A676 [GNB1] activates PtA15_6A4 [RHOA].

Genes:
  PtA15_3A676: uncharacterized protein [K04536]
  PtA15_16A392: uncharacterized protein [K04345; EC 2.7.11.11]
  PtA15_4A202: uncharacterized protein [K04345; EC 2.7.11.11]
  PtA15_12A15: uncharacterized protein [K04630]
  PtA15_12A69: uncharacterized protein [K04630]
  PtA15_1A21: uncharacterized protein [K04630]
  PtA15_3A550: uncharacterized protein [K04630]
  PtA15_6A124: uncharacterized protein [K04630]
  PtA15_6A4: uncharacterized protein [K04513]
  PtA15_18A238: uncharacterized protein [K07297]
  PtA15_1A471: uncharacterized protein [K07297]

The pathway described above: Hormone signaling - Puccinia triticina (wheat leaf rust)
KEGG pathway ptrc04081
Class: Environmental Information Processing > Signaling molecules and interaction
